# Amino sugar and nucleotide sugar metabolism - Vibrio spartinae
KEGG pathway vsr00520
Organism: Vibrio spartinae (Prokaryotes > Bacteria > other Gammaproteobacteria > Vibrio)
Projected from a reference pathway through KEGG orthologs, so not all of it need apply to this organism.
Class: Metabolism > Glycan biosynthesis and metabolism

[UDP-MurNAc biosynthesis, Fru-6P => UDP-MurNAc (module M00995, complete in this genome)]
1) D-Fructose 6-phosphate => D-Glucosamine 6-phosphate. L-Glutamine + D-Fructose 6-phosphate <=> L-Glutamate + D-Glucosamine 6-phosphate (R00768, EC 2.6.1.16). Catalysed by glutamine---fructose-6-phosphate transaminase (isomerizing): glmS (Vspart_02839).
2) D-Glucosamine 6-phosphate <=> alpha-D-Glucosamine 1-phosphate. alpha-D-Glucosamine 1-phosphate <=> D-Glucosamine 6-phosphate (R02060, EC 5.4.2.10). Catalysed by phosphoglucosamine mutase: glmM (Vspart_00610).
3) alpha-D-Glucosamine 1-phosphate => N-Acetyl-alpha-D-glucosamine 1-phosphate. Acetyl-CoA + alpha-D-Glucosamine 1-phosphate <=> CoA + N-Acetyl-alpha-D-glucosamine 1-phosphate (R05332, EC 2.3.1.157). Catalysed by bifunctional UDP-N-acetylglucosamine pyrophosphorylase / glucosamine-1-phosphate N-acetyltransferase: glmU (Vspart_03424).
4) N-Acetyl-alpha-D-glucosamine 1-phosphate => UDP-N-acetyl-alpha-D-glucosamine. UTP + N-Acetyl-alpha-D-glucosamine 1-phosphate <=> Diphosphate + UDP-N-acetyl-alpha-D-glucosamine (R00416, EC 2.7.7.23). Catalysed by bifunctional UDP-N-acetylglucosamine pyrophosphorylase / glucosamine-1-phosphate N-acetyltransferase: glmU.
5) UDP-N-acetyl-alpha-D-glucosamine => UDP-N-acetyl-3-(1-carboxyvinyl)-D-glucosamine. Phosphoenolpyruvate + UDP-N-acetyl-alpha-D-glucosamine <=> UDP-N-acetyl-3-(1-carboxyvinyl)-D-glucosamine + Orthophosphate (R00660, EC 2.5.1.7). Catalysed by UDP-N-acetylglucosamine 1-carboxyvinyltransferase: murA (Vspart_00428).
6) UDP-N-acetyl-3-(1-carboxyvinyl)-D-glucosamine => UDP-N-acetylmuramate. UDP-N-acetylmuramate + NAD+ <=> UDP-N-acetyl-3-(1-carboxyvinyl)-D-glucosamine + NADH + H+ (R03191, EC 1.3.1.98). Catalysed by UDP-N-acetylmuramate dehydrogenase: murB (Vspart_03114). Alternatively: UDP-N-acetylmuramate + NADP+ <=> UDP-N-acetyl-3-(1-carboxyvinyl)-D-glucosamine + NADPH + H+ (R03192, EC 1.3.1.98). Catalysed by UDP-N-acetylmuramate dehydrogenase: murB.

[UDP-Glc biosynthesis, Glc => UDP-Glc (module M00549, complete in this genome)]
1) alpha-D-Glucose => alpha-D-Glucose 6-phosphate. ATP + alpha-D-Glucose <=> ADP + alpha-D-Glucose 6-phosphate (R01786, EC 2.7.1.2). Catalysed by glucokinase: glk (Vspart_01920).
2) alpha-D-Glucose 6-phosphate <=> D-Glucose 1-phosphate. D-Glucose 1-phosphate <=> alpha-D-Glucose 6-phosphate (R00959, EC 5.4.2.2). Catalysed by phosphoglucomutase: pgm (Vspart_02358).
3) D-Glucose 1-phosphate <=> UDP-glucose. UTP + D-Glucose 1-phosphate <=> Diphosphate + UDP-glucose (R00289, EC 2.7.7.9). Catalysed by UTP--glucose-1-phosphate uridylyltransferase: gtaB (Vspart_02990).

[GDP-Man biosynthesis, Fru-6P => GDP-Man (module M01000, complete in this genome)]
1) D-Fructose 6-phosphate <=> D-Mannose 6-phosphate. D-Mannose 6-phosphate <=> D-Fructose 6-phosphate (R00772, EC 5.3.1.8). Catalysed by mannose-6-phosphate isomerase: manA_4 (Vspart_03146); mannose-1-phosphate guanylyltransferase / mannose-6-phosphate isomerase: manC1 (Vspart_00162).
2) D-Mannose 6-phosphate <=> D-Mannose 1-phosphate (R01818, EC 5.4.2.8). Catalysed by phosphomannomutase: algC (Vspart_00163), pgcA (Vspart_04491).
3) D-Mannose 1-phosphate <=> GDP-mannose. GTP + D-Mannose 1-phosphate <=> Diphosphate + GDP-mannose (R00885, EC 2.7.7.13). Catalysed by mannose-1-phosphate guanylyltransferase / mannose-6-phosphate isomerase: manC1.

[UDP-Gal biosynthesis, Gal => UDP-Gal (module M00554, complete in this genome)]
1) alpha-D-Galactose => alpha-D-Galactose 1-phosphate. ATP + alpha-D-Galactose <=> ADP + alpha-D-Galactose 1-phosphate (R01092, EC 2.7.1.6). Catalysed by galactokinase: galK_1 (Vspart_01780), galK_2 (Vspart_04199).
2) alpha-D-Galactose 1-phosphate <=> UDP-alpha-D-galactose. UDP-glucose + alpha-D-Galactose 1-phosphate <=> D-Glucose 1-phosphate + UDP-alpha-D-galactose (R00955, EC 2.7.7.12). Catalysed by UDPglucose--hexose-1-phosphate uridylyltransferase: galT_1 (Vspart_01781), galT_2 (Vspart_04200).

[Further reactions]
* 1,6-Anhydro-N-acetyl-beta-muramate => N-Acetylmuramic acid 6-phosphate. ATP + 1,6-Anhydro-N-acetyl-beta-muramate + H2O <=> ADP + N-Acetylmuramic acid 6-phosphate (R12755, EC 2.7.1.170). Catalysed by anhydro-N-acetylmuramic acid kinase: anmK (Vspart_00685).
* UDP-glucose => UDP-glucuronate. UDP-glucose + H2O + 2 NAD+ <=> UDP-glucuronate + 2 NADH + 2 H+ (R00286, EC 1.1.1.22). Catalysed by UDPglucose 6-dehydrogenase: ugd (Vspart_00160).
* N-Acetyl-D-glucosamine => N-Acetyl-D-glucosamine 6-phosphate. ATP + N-Acetyl-D-glucosamine <=> ADP + N-Acetyl-D-glucosamine 6-phosphate (R01201, EC 2.7.1.59). Catalysed by N-acetylglucosamine kinase: nagK_1 (Vspart_01031), nagK_2 (Vspart_01712).
* UDP-glucose <=> UDP-alpha-D-galactose (R00291, EC 5.1.3.2). Catalysed by UDP-glucose 4-epimerase: galE_1 (Vspart_01782), galE_2 (Vspart_03853).
* D-Glucosamine 6-phosphate => D-Fructose 6-phosphate. D-Glucosamine 6-phosphate + H2O <=> D-Fructose 6-phosphate + Ammonia (R00765, EC 3.5.99.6). Catalysed by glucosamine-6-phosphate deaminase: nagB (Vspart_01260).
* UDP-N-acetyl-alpha-D-glucosamine <=> UDP-N-acetyl-D-mannosamine (R00420, EC 5.1.3.14). Catalysed by UDP-N-acetylglucosamine 2-epimerase (non-hydrolysing): wecB (Vspart_00187).
* N-Acetyl-D-glucosamine 6-phosphate => D-Glucosamine 6-phosphate. N-Acetyl-D-glucosamine 6-phosphate + H2O <=> D-Glucosamine 6-phosphate + Acetate (R02059, EC 3.5.1.25). Catalysed by N-acetylglucosamine-6-phosphate deacetylase: nagA (Vspart_01259).
* N-Acetyl-D-glucosamine => N-Acetyl-D-glucosamine 6-phosphate. Protein N(pi)-phospho-L-histidine + N-Acetyl-D-glucosamine <=> Protein histidine + N-Acetyl-D-glucosamine 6-phosphate (R05199, EC 2.7.1.193). Catalysed by sugar PTS system EIIA component: crr (Vspart_00973); N-acetylglucosamine PTS system EIICBA or EIICB component: ptsG_1 (Vspart_01261).
* D-Glucosamine => D-Glucosamine 6-phosphate. ATP + D-Glucosamine <=> ADP + D-Glucosamine 6-phosphate (R01961, EC 2.7.1.8). Catalysed by glucosamine kinase: gspK_1 (Vspart_02944).
* Chitobiose => N-Acetyl-D-glucosamine. Chitobiose + H2O <=> 2 N-Acetyl-D-glucosamine (R00022, EC 3.2.1.52). Catalysed by beta-N-acetylhexosaminidase: nagZ (Vspart_00686).
* N-Acetylmuramic acid 6-phosphate <=> N-Acetyl-D-glucosamine 6-phosphate. (R)-Lactate + N-Acetyl-D-glucosamine 6-phosphate <=> N-Acetylmuramic acid 6-phosphate + H2O (R08555, EC 4.2.1.126). Catalysed by N-acetylmuramic acid 6-phosphate etherase: murQ (Vspart_00684).
* N-Acetylmuramate => N-Acetylmuramic acid 6-phosphate. N-Acetylmuramate + Protein N(pi)-phospho-L-histidine <=> N-Acetylmuramic acid 6-phosphate + Protein histidine (R08559, EC 2.7.1.192). Catalysed by sugar PTS system EIIA component: crr.
* alpha-D-Glucose 6-phosphate <=> beta-D-Fructose 6-phosphate (R02740, EC 5.3.1.9). Catalysed by glucose-6-phosphate isomerase: pgi (Vspart_03047).
* alpha-D-Glucose 6-phosphate <=> D-Fructose 6-phosphate (R13199, EC 5.3.1.9). Catalysed by glucose-6-phosphate isomerase: pgi.
* D-Glucose 1-phosphate <=> ADP-glucose. ATP + D-Glucose 1-phosphate <=> Diphosphate + ADP-glucose (R00948, EC 2.7.7.27). Catalysed by glucose-1-phosphate adenylyltransferase: glgC_1 (Vspart_02060), glgC_2 (Vspart_03883).
* D-Glucose 1-phosphate <=> CDP-glucose. CTP + D-Glucose 1-phosphate <=> Diphosphate + CDP-glucose (R00956, EC 2.7.7.33). Catalysed by glucose-1-phosphate cytidylyltransferase: rfbF_1 (Vspart_00174).
* Arabinan => L-Arabinose. Arabinan + H2O <=> Arabinan + L-Arabinose (R01762, EC 3.2.1.55). Catalysed by alpha-L-arabinofuranosidase: abf2 (Vspart_01398).
* D-Fructose => D-Fructose 6-phosphate. ATP + D-Fructose <=> ADP + D-Fructose 6-phosphate (R00760, EC 2.7.1.4). Catalysed by fructokinase: kdgK_1 (Vspart_02131), mak_1 (Vspart_02745), gmuE (Vspart_03488).
* D-Glucose => alpha-D-Glucose 6-phosphate. Protein N(pi)-phospho-L-histidine + D-Glucose <=> Protein histidine + alpha-D-Glucose 6-phosphate (R02738, EC 2.7.1.199). Catalysed by sugar PTS system EIIA component: crr; glucose PTS system EIICB or EIICBA component: ptsG_2 (Vspart_02218).

[Modules complete in this genome]
* UDP-Glc biosynthesis, Glc => UDP-Glc (M00549)
* UDP-Gal biosynthesis, Gal => UDP-Gal (M00554)
* UDP-GlcNAc biosynthesis, prokaryotes, Fru-6P => UDP-GlcNAc (M00909)
* UDP-MurNAc biosynthesis, Fru-6P => UDP-MurNAc (M00995)
* GDP-Man biosynthesis, Fru-6P => GDP-Man (M01000)
